Organism: Xenopus tropicalis

Ligands in cell-cell communication lists:
- LOC100497990: listed by ConnectomeDB2025; inferred from the human pair; PMID 9659900
- c1qa: listed by ConnectomeDB2025; inferred from the human pair; PMID 29559654
- col15a1: listed by ConnectomeDB2025; inferred from the human pair; PMID 9659900
- col1a1: listed by ConnectomeDB2025; inferred from the human pair; PMID 16440311, 9659899, 9659900
- col1a2: listed by ConnectomeDB2025; inferred from the human pair; PMID 16440311, 9659899, 9659900
- col2a1 (Collagen alpha-1(II) chain): listed by ConnectomeDB2025; inferred from the human pair; PMID 9659900
- col3a1: listed by ConnectomeDB2025; inferred from the human pair; PMID 9659900
- col4a1: listed by ConnectomeDB2025; inferred from the human pair; PMID 9659900
- col4a2: listed by ConnectomeDB2025; inferred from the human pair; PMID 9659900
- col4a5: listed by ConnectomeDB2025; inferred from the human pair; PMID 9659900
- col4a6: listed by ConnectomeDB2025; inferred from the human pair; PMID 9659900
- col5a1: listed by ConnectomeDB2025; inferred from the human pair; PMID 9659900
- col5a2: listed by ConnectomeDB2025; inferred from the human pair; PMID 9659900

Receptor: ddr1